AMP biosynthesis via salvage pathway in Actinomyces gaoshouyii

Class: Purine metabolism. Proteins placed by automatic annotation (unreviewed entries).

Sub-pathway: AMP from ADP
Step 1 of 1: adenylate kinase (EC 2.7.4.3). Genes: adk (GCM10011612_06700, A0A8H9HBS0)
  AMP + ATP = 2 ADP [RHEA:12973]

Sub-pathway: AMP from adenine
Step 1 of 1: adenine phosphoribosyltransferase (EC 2.4.2.7). Genes: apt (GCM10011612_12050, A0A8H9H8P1)
  AMP + diphosphate = 5-phospho-alpha-D-ribose 1-diphosphate + adenine [RHEA:16609]
